Plant polysaccharide degradation in Barnesiella intestinihominis ERR2221140
Subsystem of AGORA2 Barnesiella intestinihominis ERR2221140, a genome-scale metabolic model of Barnesiella intestinihominis ERR2221140, version 2.01. It holds 4 reactions and 4 genes.

reaction | equation | compartment | EC | gene rule | PMID
arabinotriose arabinosidase, periplasmatic | Arabinotriose + 2 H2O -> 3 L-arabinose | periplasm | - | - | -
a-galactosidase (melibiose) | H2O + Melibiose -> D-Galactose + D-glucose | cytosol | 3.2.1.22 | ERR2221140.contigs.RAST.CDS.1890 or ERR2221140.contigs.RAST.CDS.2460 or ERR2221140.contigs.RAST.CDS.2457 or ERR2221140.contigs.RAST.CDS.2464 | -
a-galactosidase (stachyose) | H2O + Stachyose <-> D-Galactose + Raffinose | cytosol | 3.2.1.22 | ERR2221140.contigs.RAST.CDS.2460 or ERR2221140.contigs.RAST.CDS.2457 or ERR2221140.contigs.RAST.CDS.1890 or ERR2221140.contigs.RAST.CDS.2464 | -
Raffinose galactohydrolase | H2O + Raffinose -> D-Galactose + Sucrose | cytosol | 3.2.1.22 | ERR2221140.contigs.RAST.CDS.2464 or ERR2221140.contigs.RAST.CDS.2460 or ERR2221140.contigs.RAST.CDS.2457 or ERR2221140.contigs.RAST.CDS.1890 | -

Genes: ERR2221140.contigs.RAST.CDS.1890, ERR2221140.contigs.RAST.CDS.2460, ERR2221140.contigs.RAST.CDS.2457, ERR2221140.contigs.RAST.CDS.2464